Protein biosynthesis > ribosome biogenesis > large ribosomal subunit (LSU) > LSU proteome > component RPL19
Helianthus annuus, MapMan bin assignment (PLAZA 5.0)

Identifier: 17.1.2.1.20
Parent bin: Protein biosynthesis > ribosome biogenesis > large ribosomal subunit (LSU) > LSU proteome

Genes assigned to this bin (5):
- HanXRQChr01g0000951
- HanXRQChr04g0105441
- HanXRQChr04g0114731
- HanXRQChr10g0285551
- HanXRQChr15g0464291
